Organism: Arcicella aurantiaca. Proteins placed by automatic annotation (unreviewed entries).

Member: 3-hydroxyacyl-CoA dehydrogenase (EC 1.1.1.35). Genes: LV89_04132 (A0A316DNU8), LV89_01241 (A0A316EXA7)
  a (3S)-3-hydroxyacyl-CoA + NAD(+) = a 3-oxoacyl-CoA + NADH + H(+) [RHEA:22432]
Other members. Genes: LV89_01605 (A0A316EA66)

Pathway: fatty acid beta-oxidation (lipid metabolism) in Arcicella aurantiaca.
